Organism: Knoellia sinensis KCTC 19936. Proteins placed by automatic annotation (unreviewed entries).

Member: UDP-N-acetylglucosamine diphosphorylase (EC 2.7.7.23); glucosamine-1-phosphate N-acetyltransferase (EC 2.3.1.157). Genes: glmU (N802_15475, A0A0A0J7P4)
  N-acetyl-alpha-D-glucosamine 1-phosphate + UTP + H(+) = UDP-N-acetyl-alpha-D-glucosamine + diphosphate [RHEA:13509]
  alpha-D-glucosamine 1-phosphate + acetyl-CoA = N-acetyl-alpha-D-glucosamine 1-phosphate + CoA + H(+) [RHEA:13725]

Pathway: LPS lipid A biosynthesis (bacterial outer membrane biogenesis) in Knoellia sinensis KCTC 19936.
